Organism: Propionivibrio dicarboxylicus. Proteins placed by automatic annotation (unreviewed entries).

Sub-pathway: chorismate from D-erythrose 4-phosphate and phosphoenolpyruvate
Step 1 of 7: 3-deoxy-7-phosphoheptulonate synthase (EC 2.5.1.54). Genes: SAMN05660652_02328 (A0A1G8FHS6), SAMN05660652_02564 (A0A1G8GEL2)
  D-erythrose 4-phosphate + phosphoenolpyruvate + H2O = 7-phospho-2-dehydro-3-deoxy-D-arabino-heptonate + phosphate [RHEA:14717]
Step 2 of 7: 3-dehydroquinate synthase (EC 4.2.3.4). Genes: aroB (SAMN05660652_03733, A0A1G8LYX5)
  7-phospho-2-dehydro-3-deoxy-D-arabino-heptonate = 3-dehydroquinate + phosphate [RHEA:21968]
Step 3 of 7: 3-dehydroquinate dehydratase (EC 4.2.1.10). Genes: aroD (SAMN05660652_02433, A0A1G8FUN1), aroQ (SAMN05660652_04110, A0A1G8NVM3)
  3-dehydroquinate = 3-dehydroshikimate + H2O [RHEA:21096]
Step 4 of 7: shikimate dehydrogenase (NADP(+)) (EC 1.1.1.25). Genes: aroE (SAMN05660652_00699, A0A1G7X2J9)
  shikimate + NADP(+) = 3-dehydroshikimate + NADPH + H(+) [RHEA:17737]
Step 5 of 7: shikimate kinase (EC 2.7.1.71). Genes: aroK (SAMN05660652_03732, A0A1G8LZ17)
  shikimate + ATP = 3-phosphoshikimate + ADP + H(+) [RHEA:13121]
Step 6 of 7: 3-phosphoshikimate 1-carboxyvinyltransferase (EC 2.5.1.19). Genes: cmk (SAMN05660652_01584, A0A1G8BSC6)
  3-phosphoshikimate + phosphoenolpyruvate = 5-O-(1-carboxyvinyl)-3-phosphoshikimate + phosphate [RHEA:21256]
Step 7 of 7: chorismate synthase (EC 4.2.3.5). Genes: aroC (SAMN05660652_02061, A0A1G8E8Q0)
  5-O-(1-carboxyvinyl)-3-phosphoshikimate = chorismate + phosphate [RHEA:21020]

Pathway: chorismate biosynthesis (metabolic intermediate biosynthesis) in Propionivibrio dicarboxylicus.
